Pyrimidine catabolism in Enterococcus caccae ATCC BAA 1240
Subsystem of AGORA2 Enterococcus caccae ATCC BAA 1240, a genome-scale metabolic model of Enterococcus caccae ATCC BAA 1240, version 2.01. It holds 19 reactions and 15 genes.

reaction | equation | compartment | EC | gene rule | PMID
Cytosine Deaminase | cytosine + H2O + H+ → Ammonium + uracil | cytosol | 3.5.4.1 | g.30368.CDS.543 or g.30368.CDS.1921 | -
Pyrimidine-Nucleoside Phosphorylase (Uracil) | phosphate + Uridine ⇌ alpha-D-Ribose 1-phosphate + uracil | cytosol | 2.4.2.2, 2.4.2.3 | g.30368.CDS.2259 or g.30368.CDS.1502 | -
pyrimidine nucleoside phosphorylase cytosine | cytosine + alpha-D-Ribose 1-phosphate ⇌ Cytidine + phosphate | cytosol | 2.4.2.2 | g.30368.CDS.2259 or g.30368.CDS.1502 | -
Cytidine Deaminase | Cytidine + H2O + H+ → Ammonium + Uridine | cytosol | 3.5.4.5 | g.30368.CDS.2092 or g.30368.CDS.1464 | -
dCMP deaminase irreversible | dCMP + H2O + H+ → dUMP + Ammonium | cytosol | - | g.30368.CDS.852 | -
5-Nucleotidase (dUMP) | dUMP + H2O → Deoxyuridine + phosphate | cytosol | 3.1.3.5, 3.1.3.89 | g.30368.CDS.864 or g.30368.CDS.2665 | -
dCTP aminohydrolase (dUMP-forming) | dCTP + 2 H2O → dUMP + Ammonium + Diphosphate | cytosol | - | g.30368.CDS.2092 | -
NAD dependent dihydoorotic acid dehydrogenase | (S)-dihydroorotate + NAD+ → H+ + NADH + Orotate | cytosol | - | 1158612.4.1014_11.peg | -
Dihydropyrimidinase (5, 6-Dihydrouracil) | 5,6-dihydrouracil + H2O → N-carbamoyl-beta-alaninate + H+ | cytosol | 3.5.2.2 | g.30368.CDS.924 or g.30368.CDS.1874 | -
DUTP Diphosphatase | dUTP + H2O → dUMP + H+ + Diphosphate | cytosol | 3.6.1.-, 3.6.1.23, 3.6.1.9 | g.30368.CDS.2335 or g.30368.CDS.794 | -
5-Methylcytosine aminohydrolase | 5-Methylcytosine + H2O + H+ → Ammonium + Thymine | cytosol | 3.5.4.1 | g.30368.CDS.1921 or g.30368.CDS.543 | -
5, 6-Dihydrothymine:NAD+ Oxidoreductase | H+ + NADH + Thymine → 5,6-dihydrothymine + NAD+ | cytosol | 1.3.1.1 | g.30368.CDS.893 | -
Dihydropyrimidinase (Dihydrothymine) | 5,6-dihydrothymine + H2O → 3-Ureidoisobutyrate + H+ | cytosol | 3.5.2.2 | g.30368.CDS.924 or g.30368.CDS.1874 | -
5-Nucleotidase (UMP) | H2O + UMP → phosphate + Uridine | cytosol | 3.1.3.5 | g.30368.CDS.2665 or g.30368.CDS.864 | -
5-Nucleotidase (dCMP) | dCMP + H2O → Deoxycytidine + phosphate | cytosol | 3.1.3.5, 3.1.3.89 | g.30368.CDS.864 or g.30368.CDS.2665 | -
Deoxycytidine Deaminase | Deoxycytidine + H2O + H+ → Deoxyuridine + Ammonium | cytosol | 3.5.4.5 | g.30368.CDS.2092 or g.30368.CDS.1464 | -
5-Nucleotidase (CMP) | CMP + H2O → Cytidine + phosphate | cytosol | 3.1.3.5, 3.1.3.91 | g.30368.CDS.864 or g.30368.CDS.2665 | -
5-Nucleotidase (dTMP) | dTMP + H2O → phosphate + Thymidine | cytosol | 3.1.3.35, 3.1.3.5, 3.1.3.89 | g.30368.CDS.864 or g.30368.CDS.2665 | -
5, 6-Dihydrouracil:NAD+ Oxidoreductase | 5,6-dihydrouracil + NAD+ → H+ + NADH + uracil | cytosol | 1.3.1.1 | g.30368.CDS.893 | -